Organism: Paracoccus liaowanqingii. Proteins placed by automatic annotation (unreviewed entries).

Sub-pathway: S-adenosyl-L-methionine from L-methionine
Step 1 of 1: methionine adenosyltransferase (EC 2.5.1.6). Genes: metK (E4L95_08315, A0A4Z1CHY6)
  L-methionine + ATP + H2O = S-adenosyl-L-methionine + phosphate + diphosphate [RHEA:21080]

Pathway: S-adenosyl-L-methionine biosynthesis (amino-acid biosynthesis) in Paracoccus liaowanqingii.
